Cellulose biosynthesis

Organism: Arabidopsis thaliana
Source: Plant Reactome R-ATH-1119314; GO: cellulose biosynthetic process (GO:0030244)

Inferred computationally, by protein orthology, from the curated rice pathway; names of forms and residue numbers follow that pathway's proteins.

Part of: Carbohydrate metabolism

Steps:

1. Cellulose synthase (UDP-forming)
Inputs: UDP-Glc [cytosol] + (1,4-beta-D-glucan) [plant-type cell wall]
Outputs: UDP [cytosol] + (1,4-beta-D-glucan) [plant-type cell wall]
Catalyst: cellulose synthase [plasma membrane], cellulose synthase (UDP-forming) activity (EC 2.4.1.12)
Where:
  UDP-Glc = UDP-alpha-D-glucose(2-)
  cellulose synthase = any of Homologues of CESA1 - cellulose synthase A1 (LOC_OS05G08370.1), CSLD4, CSLD1, IRX1, CSLD5, CEV1, CESA4
  Homologues of CESA1 - cellulose synthase A1 (LOC_OS05G08370.1) = any of CESA10, CESA1

Participating genes (8): CESA1, CESA10, CESA4, CEV1, CSLD1, CSLD4, CSLD5, IRX1